L-alanine degradation via dehydrogenase pathway in Psychrobacillus lasiicapitis

Class: Amino-acid degradation. Proteins placed by automatic annotation (unreviewed entries).

Sub-pathway: NH(3) and pyruvate from L-alanine
Step 1 of 1: alanine dehydrogenase (EC 1.4.1.1). Genes: ald (FG382_10175, A0A544T934), ald (FG382_00435, A0A544TGS6)
  L-alanine + NAD(+) + H2O = pyruvate + NH4(+) + NADH + H(+) [RHEA:18405]
